Pathway: beta-Alanine metabolism - Paenibacillus algicola
KEGG pathway palo00410
Organism: Paenibacillus algicola (Prokaryotes > Bacteria > Bacilli > Paenibacillus)
Genes are placed on KEGG's reference pathway by orthology. The organism may not use every step.
Class: Metabolism > Metabolism of other amino acids

Reactions
- beta-Alanine <=> 3-Oxopropanoate. beta-Alanine + 2-Oxoglutarate <=> 3-Oxopropanoate + L-Glutamate (R00908, EC 2.6.1.19). Catalysed by 4-aminobutyrate aminotransferase / (S)-3-amino-2-methylpropionate transaminase / 5-aminovalerate transaminase: E6C60_0389.
- beta-Alanine => Pantothenate. ATP + (R)-Pantoate + beta-Alanine <=> AMP + Diphosphate + Pantothenate (R02473, EC 6.3.2.1). Catalysed by pantoate--beta-alanine ligase: E6C60_1885.
- L-Aspartate => beta-Alanine. L-Aspartate <=> beta-Alanine + CO2 (R00489, EC 4.1.1.11). Catalysed by aspartate 1-decarboxylase: E6C60_1886.
